Pathway: Exopolysaccharide biosynthesis - Aliiroseovarius crassostreae
KEGG pathway acro00543
Organism: Aliiroseovarius crassostreae (Prokaryotes > Bacteria > Alphaproteobacteria > Aliiroseovarius)
Genes are placed on KEGG's reference pathway by orthology. The organism may not use every step.
Class: Metabolism > Glycan biosynthesis and metabolism

[Genes]
* K3J57_13530: WcaI family glycosyltransferase [K03208]
* K3J57_13575: hypothetical protein [K03818; EC 2.3.1.-]
* K3J57_01865: serine O-acetyltransferase [K00640; EC 2.3.1.30]
* cysE (K3J57_05205): serine O-acetyltransferase [K00640; EC 2.3.1.30]
